One subsystem of AGORA2 Lachnospiraceae nov ERR2221369, a genome-scale metabolic model of Lachnospiraceae nov ERR2221369, version 2.01: 3 reactions and 7 genes.
Reactions are grouped by the subsystem they have in other AGORA2 strains.

- glyoxylate + Water + Nicotinamide adenine dinucleotide -> 2 proton + Nicotinamide adenine dinucleotide - reduced + oxalate(2-) in the cytoplasm. Glyoxylate Oxidase, encoded by ERR2221369.contigs.RAST.CDS.2017 or ERR2221369.contigs.RAST.CDS.1823 or ERR2221369.contigs.RAST.CDS.2019.
- 2-phosphonatoglycolate(3-) + Water -> glycolate + hydrogenphosphate in the cytoplasm. Phosphoglycolate Phosphatase (EC 3.1.3.18), encoded by ERR2221369.contigs.RAST.CDS.2746 or ERR2221369.contigs.RAST.CDS.1306.
- L-tartrate -> Water + Oxaloacetate in the cytoplasm. L(+)-tartrate dehydratase (EC 4.2.1.32), encoded by ERR2221369.contigs.RAST.CDS.1973 or ERR2221369.contigs.RAST.CDS.1974.

Genes: ERR2221369.contigs.RAST.CDS.2017, ERR2221369.contigs.RAST.CDS.1823, ERR2221369.contigs.RAST.CDS.2019, ERR2221369.contigs.RAST.CDS.2746, ERR2221369.contigs.RAST.CDS.1306, ERR2221369.contigs.RAST.CDS.1973, ERR2221369.contigs.RAST.CDS.1974

Subsystem: Glyoxylate and dicarboxylate metabolism